Wybutosine-tRNA(Phe) biosynthesis in Helicocarpus griseus UAMH5409

Class: tRNA modification. Proteins placed by automatic annotation (unreviewed entries).

Member: tRNA 4-demethylwyosine synthase (AdoMet-dependent) (EC 4.1.3.44). Genes: AJ79_08551 (A0A2B7WSA0)
  N(1)-methylguanosine(37) in tRNA(Phe) + pyruvate + S-adenosyl-L-methionine = 4-demethylwyosine(37) in tRNA(Phe) + 5'-deoxyadenosine + L-methionine + CO2 + H2O [RHEA:36347]
Member: tRNA(Phe) {7-[3-amino-3-(methoxycarbonyl)propyl]wyosine(37)-N}-methoxycarbonyltransferase (EC 2.3.1.231); tRNA(Phe) [7-(3-amino-3-carboxypropyl)wyosine(37)-O]-methyltransferase (EC 2.1.1.290). Genes: AJ79_03224 (A0A2B7Y056)
  7-[(3S)-(3-amino-3-methoxycarbonyl)propyl]wyosine(37) in tRNA(Phe) + S-adenosyl-L-methionine + CO2 = wybutosine(37) in tRNA(Phe) + S-adenosyl-L-homocysteine + 2 H(+) [RHEA:37119]
  7-[(3S)-3-amino-3-carboxypropyl]wyosine(37) in tRNA(Phe) + S-adenosyl-L-methionine = 7-[(3S)-(3-amino-3-methoxycarbonyl)propyl]wyosine(37) in tRNA(Phe) + S-adenosyl-L-homocysteine [RHEA:36903]
